# Secondary metabolism > terpenoids > carotenoid biosynthesis > xanthophylls > carotenoid hydroxylase activities > carotenoid beta-ring hydroxylase (BCH)

Organism: Chlamydomonas reinhardtii
Source: MapMan bin assignment (PLAZA 5.0)

Genes assigned to this bin (1):
- CHLRE_04g215050v5 (uncharacterized protein)

Identifier: 9.1.6.2.1.1
Parent bin: Secondary metabolism > terpenoids > carotenoid biosynthesis > xanthophylls > carotenoid hydroxylase activities
